Alginate biosynthesis in Saccharopolyspora aridisoli

Class: Glycan biosynthesis. Proteins placed by automatic annotation (unreviewed entries).

Other members. Genes: E1161_13810 (A0A4R4UL23)
